L-cysteine biosynthesis in Microterricola gilva

Class: Amino-acid biosynthesis. Proteins placed by automatic annotation (unreviewed entries).

Sub-pathway: L-cysteine from L-homocysteine and L-serine
Step 1 of 2: cystathionine beta-synthase (EC 4.2.1.22). Genes: EV379_2842 (A0A4Q8APB0)
  L-homocysteine + L-serine = L,L-cystathionine + H2O [RHEA:10112]
